One subsystem of EMBL GEMs Sulfitobacter pseudonitzschiae SMR1, a genome-scale metabolic model of Sulfitobacter pseudonitzschiae SMR1: 99 reactions and 106 genes.
The model file names no subsystems; reactions are grouped by the subsystem or pathway that their identifiers have in BiGG, VMH, KEGG or MetaCyc, so a group may be only a fragment of its pathway.

reaction | equation | compartment | EC | gene rule | PMID
2-dehydro-D-gluconate reductase (NADH) | H+ + Nicotinamide adenine dinucleotide - reduced + 2-Dehydro-D-gluconate -> D-Gluconate + Nicotinamide adenine dinucleotide | cytosol | - | WP_089420989.1 | -
5-dehydro-D-gluconate reductase | 5-Dehydro-D-gluconate + H+ + Nicotinamide adenine dinucleotide phosphate - reduced <-> D-Gluconate + Nicotinamide adenine dinucleotide phosphate | cytosol | 1.1.1.69 | WP_089420127.1 | -
2hh24dd hydratase | H2O + 2-Hydroxyhepta-2-4-dienedioate -> 2,4-Dihydroxyhept-2-enedioate | cytosol | - | WP_089419209.1 | -
2,4-dihydroxyhept-2-ene-1,7-dioic acid aldolase | 2,4-Dihydroxyhept-2-enedioate -> Pyruvate + Succinic semialdehyde | cytosol | 4.1.2.52 | WP_089421523.1 or (WP_089419618.1 and WP_089421523.1) | -
2-dehydro-3-deoxy-6-phosphogalactonate aldolase | 2-Dehydro-3-deoxy-D-galactonate 6-phosphate <-> Glyceraldehyde 3-phosphate + Pyruvate | cytosol | 4.1.2.55 | WP_089420781.1 | -
Arabinose-5-phosphate isomerase | D-Ribulose 5-phosphate <-> D-Arabinose 5-phosphate | cytosol | 5.3.1.13 | WP_089421631.1 | -
N-acetylmuramate 6-phosphate hydrolase | N-acetylmuramate 6-phosphate + H2O -> N-Acetyl-D-glucosamine 6-phosphate + D-Lactate | cytosol | 4.2.1.126 | - | -
N-acetylglucosamine-6-phosphate deacetylase | N-Acetyl-D-glucosamine 6-phosphate + H2O -> Acetate + D-Glucosamine 6-phosphate | cytosol | 3.5.1.25 | WP_089422201.1 | -
Alcohol dehydrogenase (methanol) | Methanol + Nicotinamide adenine dinucleotide <-> Formaldehyde + H+ + Nicotinamide adenine dinucleotide - reduced | cytosol | 1.1.1.244 | WP_089419758.1 | -
Alcohol dehydrogenase (glycerol) | D-Glyceraldehyde + H+ + Nicotinamide adenine dinucleotide - reduced <-> Glycerol + Nicotinamide adenine dinucleotide | cytosol | 1.1.1.72 | WP_089419006.1 or WP_089422100.1 or WP_089423037.1 | -
Glycerol kinase | ATP + Glycerol -> ADP + Glycerol 3-phosphate + H+ | cytosol | 2.7.1.30 | WP_089422978.1 | -
Glycerol-3-phosphate dehydrogenase (NADP) | Glycerol 3-phosphate + Nicotinamide adenine dinucleotide phosphate <-> Dihydroxyacetone phosphate + H+ + Nicotinamide adenine dinucleotide phosphate - reduced | cytosol | 1.1.1.94 | WP_089421755.1 | -
Alkaline phosphatase | Dihydroxyacetone phosphate + H2O -> Dihydroxyacetone + Phosphate | cytosol | 3.1.3.2 | WP_089419588.1 | -
Alcohol dehydrogenase (butanol) | Nicotinamide adenine dinucleotide + Butanol <-> Butanal + H+ + Nicotinamide adenine dinucleotide - reduced | cytosol | 1.1.1, 1.1.1.- | WP_089419006.1 or WP_089419758.1 or WP_089422815.1 | -
Aldehyde dehydrogenase (butanal, NAD) | Butanal + H2O + Nicotinamide adenine dinucleotide -> Butyrate (n-C4:0) + 2 H+ + Nicotinamide adenine dinucleotide - reduced | cytosol | - | WP_089421439.1 or WP_089423381.1 | -
Aldehyde dehydrogenase (phenylacetaldehyde, NAD) | H2O + Nicotinamide adenine dinucleotide + Phenylacetaldehyde <-> 2 H+ + Nicotinamide adenine dinucleotide - reduced + Phenylacetic acid | cytosol | 1.2.1.5 | WP_089421686.1 | -
Phenylacetate-CoA ligase | ATP + Coenzyme A + Phenylacetic acid -> AMP + Phenylacetyl-CoA + Diphosphate | cytosol | 6.2.1.30 | WP_089421399.1 or WP_089421853.1 or WP_089423434.1 | -
Ring 1,2-phenylacetyl-CoA epoxidase (NADPH) | H+ + Nicotinamide adenine dinucleotide phosphate - reduced + O2 + Phenylacetyl-CoA -> H2O + Nicotinamide adenine dinucleotide phosphate + Ring 1,2-epoxyphenylacetyl-CoA | cytosol | - | - | -
Ring 1,2-epoxyphenylacetyl-CoA isomerase (oxepin-CoA forming) | Ring 1,2-epoxyphenylacetyl-CoA <-> 2-oxepin-2(3H)-ylideneacetyl-CoA | cytosol | - | WP_089420486.1 | -
Oxepin-CoA hydrolase/ 3-oxo-5,6-dehydrosuberyl-CoA semialdehyde dehydrogenase (NADP+) | 2-oxepin-2(3H)-ylideneacetyl-CoA + 2 H2O + Nicotinamide adenine dinucleotide phosphate -> 3-oxo-5,6-dehydrosuberyl-CoA + 2 H+ + Nicotinamide adenine dinucleotide phosphate - reduced | cytosol | - | WP_089421629.1 | -
3-oxo-5,6-dehydrosuberyl-CoA thiolase | 3-oxo-5,6-dehydrosuberyl-CoA + Coenzyme A -> 2,3-dehydroadipyl-CoA + Acetyl-CoA | cytosol | 2.3.1.223 | WP_089420486.1 and WP_089421623.1 | -
2,3-dehydroadipyl-CoA hydratase | 2,3-dehydroadipyl-CoA + H2O <-> (3S)-3-Hydroxyadipyl-CoA | cytosol | 4.2.1.17 | WP_089418986.1 or WP_089422605.1 | -
3-hydroxyadipyl-CoA dehydrogenase (NAD+) | (3S)-3-Hydroxyadipyl-CoA + Nicotinamide adenine dinucleotide <-> H+ + Nicotinamide adenine dinucleotide - reduced + 3-Oxoadipyl-CoA | cytosol | 1.1.1.35 | - | -
Aldehyde dehydrogenase (propanal, NADP) | H2O + Nicotinamide adenine dinucleotide phosphate + Propanal -> 2 H+ + Nicotinamide adenine dinucleotide phosphate - reduced + Propionate (n-C3:0) | cytosol | - | WP_054540808.1 | -
Acetate-CoA ligase (ADP-forming) | ATP + Coenzyme A + Propionate (n-C3:0) -> ADP + Phosphate + Propanoyl-CoA | cytosol | 6.2.1.13 | WP_089419825.1 | -
Phosphate acetyltransferase | Phosphate + Propanoyl-CoA -> Coenzyme A + Propanoyl phosphate | cytosol | 2.3.1.8 | - | -
Propionate kinase | ADP + Propanoyl phosphate <-> ATP + Propionate (n-C3:0) | cytosol | 2.7.2.15 | WP_089419401.1 or WP_089421977.1 | -
Allantoate amidohydrolase | Allantoate + 2 H+ + 2 H2O -> CO2 + 2 Ammonium + (-)-Ureidoglycolate | cytosol | 3.5.3.9 | WP_089421409.1 | -
Altronate hydrolase | D-Altronate -> 2-Dehydro-3-deoxy-D-gluconate + H2O | cytosol | 4.2.1.7 | WP_089420137.1 or WP_089422797.1 | -
2-dehydro-3-deoxygluconokinase | 2-Dehydro-3-deoxy-D-gluconate + ATP -> 2-Dehydro-3-deoxy-D-gluconate 6-phosphate + ADP + H+ | cytosol | 2.7.1.45 | WP_089422095.1 | -
L-fucose isomerase | D Arabinose <-> D-Ribulose | cytosol | 5.3.1.3 | WP_089421712.1 | -
3,5-cyclic-nucleotide phosphodiesterase | H2O + Cyclic diguanosine monophosphate -> H+ + 5-Phosphoguanylyl(3->5)guanosine | cytosol | - | WP_089419796.1 or WP_089420178.1 or WP_089420351.1 or WP_089421045.1 or WP_089421151.1 or WP_089422562.1 | -
Cytidine hydrolase | Cytidine + H2O -> Cytosine + D-Ribose | cytosol | 3.2.2.8 | WP_089422186.1 or WP_089422567.1 | -
Ribokinase | ATP + D-Ribose -> ADP + H+ + Alpha-D-Ribose 5-phosphate | cytosol | 2.7.1.15 | WP_089419617.1 or WP_089421711.1 | -
Phosphopentomutase | Alpha-D-Ribose 1-phosphate <-> Alpha-D-Ribose 5-phosphate | cytosol | 5.4.2, 5.4.2.2, 5.4.2.7 | WP_089420270.1 or WP_089420968.1 | -
Deoxyribokinase | ATP + Deoxyribose -> 2-Deoxy-D-ribose 5-phosphate + ADP + H+ | cytosol | 2.7.1.15 | WP_089419617.1 or WP_089421711.1 | -
Deoxyribose-phosphate aldolase | 2-Deoxy-D-ribose 5-phosphate -> Acetaldehyde + Glyceraldehyde 3-phosphate | cytosol | 4.1.2.4 | WP_089421438.1 | -
Aldehyde dehydrogenase (acetaldehyde, NAD) | Acetaldehyde + H2O + Nicotinamide adenine dinucleotide -> Acetate + 2 H+ + Nicotinamide adenine dinucleotide - reduced | cytosol | 1.2.1.5 | WP_054540808.1 or WP_089419216.1 or WP_089421439.1 or WP_089421686.1 or WP_089422803.1 or WP_089423072.1 or WP_089423381.1 | -
Aldehyde dehydrogenase (acetaldehyde, NADP) | Acetaldehyde + H2O + Nicotinamide adenine dinucleotide phosphate -> Acetate + 2 H+ + Nicotinamide adenine dinucleotide phosphate - reduced | cytosol | 1.2.1.5 | WP_054540808.1 or WP_089421686.1 | -
Phosphopentomutase 2 (deoxyribose) | 2-Deoxy-D-ribose 1-phosphate <-> 2-Deoxy-D-ribose 5-phosphate | cytosol | 5.4.2.7 | WP_089420968.1 | -
Formyl-CoA Transferase | Formyl-CoA + Oxalate <-> Formate + Oxalyl-CoA | cytosol | 2.8.3.16 | WP_089419406.1 or WP_089422603.1 | -
Galactarate dehydratase | D-Galactarate -> 5-Dehydro-4-deoxy-D-glucarate + H2O | cytosol | 4.2.1.42 | WP_089420137.1 or WP_089422797.1 | -
5-dehydro-4-deoxyglucarate aldolase | 5-Dehydro-4-deoxy-D-glucarate -> 2-Hydroxy-3-oxopropanoate + Pyruvate | cytosol | 4.1.2.20 | WP_089422801.1 | -
Hydroxypyruvate isomerase | Hydroxypyruvate <-> 2-Hydroxy-3-oxopropanoate | cytosol | 5.3.1.22 | WP_089420138.1 or WP_089421828.1 | -
Tartronate semialdehyde reductase | 2-Hydroxy-3-oxopropanoate + H+ + Nicotinamide adenine dinucleotide - reduced <-> (R)-Glycerate + Nicotinamide adenine dinucleotide | cytosol | 1.1.1.60 | WP_089420134.1 or WP_089420344.1 | -
Galactonate dehydratase | D-Galactonate -> 2-Dehydro-3-deoxy-D-galactonate + H2O | cytosol | 4.2.1.6 | WP_089420781.1 or WP_089420939.1 | -
2-dehydro-3-deoxygalactonokinase | 2-Dehydro-3-deoxy-D-galactonate + ATP -> 2-Dehydro-3-deoxy-D-galactonate 6-phosphate + ADP + H+ | cytosol | 2.7.1.58 | WP_089420782.1 | -
Glucuronate isomerase (D-glucuronate) | D-Glucuronate <-> D-Fructuronate | cytosol | 5.3.1.12 | - | -
Mannonate oxidoreductase | D-Mannonate + Nicotinamide adenine dinucleotide <-> D-Fructuronate + H+ + Nicotinamide adenine dinucleotide - reduced | cytosol | 1.1.1.57 | WP_089422626.1 | -
Glucuronate isomerase (D-galacturonate) | D-Galacturonate <-> D-Tagaturonate | cytosol | 5.3.1.12 | - | -
Tagaturonate reductase | D-Altronate + Nicotinamide adenine dinucleotide <-> H+ + Nicotinamide adenine dinucleotide - reduced + D-Tagaturonate | cytosol | 1.1.1.58 | - | -
Hydroxypyruvate reductase (NADH) | H+ + Hydroxypyruvate + Nicotinamide adenine dinucleotide - reduced -> (R)-Glycerate + Nicotinamide adenine dinucleotide | cytosol | 1.1.1.81 | WP_051130657.1 or WP_089419040.1 or WP_089419238.1 or WP_089420989.1 or WP_089421115.1 or WP_089421773.1 or WP_089422804.1 or WP_089422866.1 | -
Hydroxypyruvate reductase (NADPH) | H+ + Hydroxypyruvate + Nicotinamide adenine dinucleotide phosphate - reduced -> (R)-Glycerate + Nicotinamide adenine dinucleotide phosphate | cytosol | 1.1.1.81 | WP_051130657.1 or WP_089419040.1 or WP_089420989.1 or WP_089421115.1 | -
L-idonate 5-dehydrogenase | 5-Dehydro-D-gluconate + H+ + Nicotinamide adenine dinucleotide - reduced <-> L-Idonate + Nicotinamide adenine dinucleotide | cytosol | 1.1.1.366 | WP_089422632.1 | -
L-indonate 5-dehydrogenase (NADP) | 5-Dehydro-D-gluconate + H+ + Nicotinamide adenine dinucleotide phosphate - reduced -> L-Idonate + Nicotinamide adenine dinucleotide phosphate | cytosol | 1.1.1.264 | WP_089422632.1 | -
Ketoinositol reductase | Myo-Inositol + Nicotinamide adenine dinucleotide phosphate <-> H+ + Nicotinamide adenine dinucleotide phosphate - reduced + 2-Inosose | cytosol | - | WP_089423057.1 | -
Lactaldehyde dehydrogenase | H2O + L-Lactaldehyde + Nicotinamide adenine dinucleotide -> 2 H+ + L-Lactate + Nicotinamide adenine dinucleotide - reduced | cytosol | 1.2.1.22 | WP_054540808.1 or WP_089419005.1 or WP_089419216.1 or WP_089421439.1 or WP_089422100.1 or WP_089423381.1 | -
Lacaldehyde reductase (S-propane-1,2-diol forming) | H+ + L-Lactaldehyde + Nicotinamide adenine dinucleotide - reduced <-> (S)-Propane-1,2-diol + Nicotinamide adenine dinucleotide | cytosol | 1.1.1.77 | WP_089419758.1 or WP_089422815.1 | -
2-methylcitrate dehydratase | 2-Methylcitrate -> Cis-2-Methylaconitate + H2O | cytosol | 4.2.1.79 | - | -
2-methylisocitrate dehydratase | Cis-2-Methylaconitate + H2O <-> Methylisocitrate | cytosol | 4.2.1.99 | WP_089419860.1 | -
Maltodextrin phosphorylase (maltoheptaose) | Maltoheptaose + Phosphate <-> D-Glucose 1-phosphate + Maltohexaose | cytosol | 2.4.1.1 | - | -
Maltodextrin phosphorylase (maltopentaose) | Maltopentaose + Phosphate <-> D-Glucose 1-phosphate + Maltotetraose | cytosol | 2.4.1.1 | - | -
Maltodextrin phosphorylase (maltohexaose) | Maltohexaose + Phosphate <-> D-Glucose 1-phosphate + Maltopentaose | cytosol | 2.4.1.1 | - | -
Phosphoglucomutase | D-Glucose 1-phosphate <-> D-Glucose 6-phosphate | cytosol | 5.4.2.5 | WP_089422680.1 | -
Alpha,alpha-trehalose-phosphate synthase (UDP-forming) | D-Glucose 6-phosphate + UDPglucose -> H+ + Alpha,alpha'-Trehalose 6-phosphate + UDP | cytosol | 2.4.1.15 | WP_089419400.1 | -
Trehalose-phosphatase | H2O + Alpha,alpha'-Trehalose 6-phosphate -> Phosphate + Trehalose | cytosol | 3.1.3.12 | WP_089419400.1 or WP_089419401.1 or WP_089421977.1 | -
Maltose trehalose isomerase | Trehalose <-> Maltose | cytosol | 5.4.99.16 | WP_089419159.1 | -
Alpha,alpha-trehalase | H2O + Trehalose -> 2 D-Glucose | cytosol | 3.2.1.28 | - | -
Xylose isomerase | D-Glucose <-> D-Fructose | cytosol | 5.3.1.5 | WP_089420630.1 | -
Hexokinase (D-fructose:ATP) | ATP + D-Fructose -> ADP + D-Fructose 6-phosphate + H+ | cytosol | 2.7.1.4 | WP_089419226.1 or WP_089421962.1 | -
Maltodextrin glucosidase (maltotetraose) | H2O + Maltotetraose -> D-Glucose + Maltotriose | cytosol | - | - | -
Maltodextrin glucosidase (maltotriose) | H2O + Maltotriose -> D-Glucose + Maltose | cytosol | 3.2.1.20 | - | -
Methylmalonyl-CoA mutase | Succinyl-CoA -> (S)-Methylmalonyl-CoA | cytosol | - | WP_089419547.1 | -
Methylmalonyl-CoA decarboxylase | H+ + (S)-Methylmalonyl-CoA -> CO2 + Propanoyl-CoA | cytosol | 4.1.1.9 | - | -
Methylmalonyl-CoA epimerase | (R)-Methylmalonyl-CoA <-> (S)-Methylmalonyl-CoA | cytosol | 5.1.99.1 | WP_009808034.1 or WP_089419012.1 | -
Methylmalonyl-CoA mutase | Succinyl-CoA -> (R)-Methylmalonyl-CoA | cytosol | 5.4.99.2 | WP_089419547.1 or (WP_089419995.1 and WP_089419997.1) | -
D-mannonate hydrolyase | D-Mannonate -> 2-Dehydro-3-deoxy-D-gluconate + H2O | cytosol | 4.2.1.8 | WP_089422627.1 | -
3-oxoacid CoA-transferase (Succinyl-CoA: 3-methylbutanoate) | Succinyl-CoA + 3-Methylbutanoic acid <-> Succinate + Isovaleryl-CoA | cytosol | - | WP_089422042.1 | -
4-methyl-2-oxopentaoate dehydrogenase (ferredoxin) | 4-Methyl-2-oxopentanoate + Coenzyme A + Ferredoxin (oxidized form 4:2) <-> CO2 + H+ + Isovaleryl-CoA + Ferredoxin (reduced form 4:2) | cytosol | - | - | -
2-oxopent-4-enoate hydratase | H2O + 2-Oxopent-4-enoate -> 4-Hydroxy-2-oxopentanoate | cytosol | 4.2.1.80 | WP_089419209.1 | -
4-hydroxy-2-oxopentanoate aldolase | 4-Hydroxy-2-oxopentanoate -> Acetaldehyde + Pyruvate | cytosol | 4.1.3.39 | - | -
Phosphoglycolate phosphatase | 2-Phosphoglycolate + H2O -> Glycolate + Phosphate | cytosol | 3.1.3.18 | WP_089420560.1 or WP_089420703.1 or WP_089421162.1 | -
Glycolate oxidase | Glycolate + Ubiquinone-8 -> Glyoxylate + Ubiquinol-8 | cytosol | - | (WP_089421915.1 and WP_089422380.1) or (WP_089421915.1 and WP_089421917.1 and WP_089422380.1) | -
Glycolate oxidase | Glycolate + Menaquinone 8 -> Glyoxylate + Menaquinol 8 | cytosol | - | (WP_089421915.1 and WP_089422380.1) or (WP_089421915.1 and WP_089421917.1 and WP_089422380.1) | -
Glycolate oxidase | 2-Demethylmenaquinone 8 + Glycolate -> 2-Demethylmenaquinol 8 + Glyoxylate | cytosol | - | (WP_089421915.1 and WP_089422380.1) or (WP_089421915.1 and WP_089421917.1 and WP_089422380.1) | -
Phosphomannomutase | D-Mannose 1-phosphate <-> D-Mannose 6-phosphate | cytosol | 5.4.2.8 | WP_089422363.1 or WP_089422647.1 | -
Mannose 6-phosphate phosphatase | H2O + D-Mannose 6-phosphate -> D-Mannose + Phosphate | cytosol | - | WP_089422205.1 | -
Hexokinase (D-mannose:ATP) | ATP + D-Mannose -> ADP + H+ + D-Mannose 6-phosphate | cytosol | 2.7.1.7 | - | -
UDPglucose 4-epimerase | UDPglucose <-> UDPgalactose | cytosol | 5.1.3.2 | WP_089420160.1 or WP_089421604.1 or WP_089422352.1 or WP_089422639.1 or WP_089422652.1 | -
Uridine hydrolase | H2O + Uridine -> D-Ribose + Uracil | cytosol | 3.2.2.3 | WP_089422186.1 or WP_089422567.1 | -
Xylose isomerase | D-Xylose <-> D-Xylulose | cytosol | 5.3.1.5 | WP_089420630.1 | -
Xylulokinase | ATP + D-Xylulose -> ADP + H+ + D-Xylulose 5-phosphate | cytosol | 2.7.1.17 | WP_089419201.1 | -
L-ribulose-phosphate 4-epimerase | L-Ribulose 5-phosphate <-> D-Xylulose 5-phosphate | cytosol | 5.1.3.4 | WP_089421110.1 | -
L-xylulokinase | ATP + L-Xylulose -> ADP + H+ + L-Xylulose 5-phosphate | cytosol | 2.7.1.53 | WP_089419609.1 | -
L-xylulose 5-phosphate 3-epimerase | L-Xylulose 5-phosphate -> L-Ribulose 5-phosphate | cytosol | 5.1.3.22 | - | -
Gamma-glutamyl-gamma aminobutyric acid dehydrogenase | Gamma-glutamyl-gamma-butyraldehyde + H2O + Nicotinamide adenine dinucleotide phosphate <-> Gamma-glutamyl-gamma aminobutyric acid + 2 H+ + Nicotinamide adenine dinucleotide phosphate - reduced | cytosol | 1.2.1.- | WP_089419216.1 or WP_089423072.1 | -
Gamma-glutamyl-gamma-aminobutyric acid hydrolase | Gamma-glutamyl-gamma aminobutyric acid + H2O -> 4-Aminobutanoate + L-Glutamate | cytosol | 3.5.1.94 | WP_089420580.1 | -
Gamma glutamyl putrescine synthase | ATP + L-Glutamate + Putrescine -> ADP + Gamma-glutamyl-putrescine + H+ + Phosphate | cytosol | 6.3.1.11 | WP_089419654.1 | -
Gamma glutamyl putrescine oxidase | Gamma-glutamyl-putrescine + H2O + O2 -> Gamma-glutamyl-gamma-butyraldehyde + Hydrogen peroxide + Ammonium | cytosol | - | WP_089419651.1 | -

Subsystem: Alternate Carbon Metabolism